A KEGG organism pathway
Organism: Flavobacterium magnum (Prokaryotes > Bacteria > Bacteroidota > Flavobacterium)
Genes are placed on KEGG's reference pathway by orthology. The organism may not use every step.
Only part of this genome's gene assignments is listed here.

[Genes]
- HYN48_06185: glycosyl hydrolase [K01201; EC 3.2.1.45]
- HYN48_07410: glucosylceramidase [K01201; EC 3.2.1.45]
- HYN48_05760: beta-N-acetylhexosaminidase [K12373; EC 3.2.1.52]
- HYN48_12835: hypothetical protein [K24915]

This pathway is Lysosome - Flavobacterium magnum.
KEGG pathway fmg04142
Class: Cellular Processes > Transport and catabolism
